EMBL GEMs Amphibacillus marinus CGMCC 1 10434: Pyruvate metabolism
Organism: Amphibacillus marinus CGMCC 1 10434
9 reactions and 9 genes.
The model file names no subsystems; reactions are grouped by the subsystem or pathway that their identifiers have in BiGG, VMH, KEGG or MetaCyc, so a group may be only a fragment of its pathway.

- Acetate + ATP <=> Acetyl phosphate + ADP in the cytosol. Acetate kinase (EC 2.7.2.15), encoded by WP_091500025.1.
- Acetyl-CoA + Phosphate <=> Acetyl phosphate + CoA in the cytosol. Phosphotransacetylase (EC 2.3.1.8), encoded by WP_091496840.1.
- Acetate + ATP + CoA => Acetyl-CoA + AMP + Diphosphate in the cytosol. Acetyl-CoA synthetase (EC 6.2.1.1), encoded by WP_091494843.1.
- Acetaldehyde + CoA + NAD+ <=> Acetyl-CoA + H+ + NADH in the cytosol. Acetaldehyde dehydrogenase (acetylating) (EC 1.2.1.10), encoded by WP_091495244.1.
- Reduced glutathione + D-Lactaldehyde + NAD+ <=> H+ + (R)-S-Lactoylglutathione + NADH in the cytosol. D-Lactaldehyde NAD+ oxidoreductase (glutathione-formylating), no gene assigned.
- D-Lactate + NAD+ <=> H+ + NADH + Pyruvate in the cytosol. D-lactate dehydrogenase (EC 1.1.1.28), encoded by WP_091496213.1.
- CoA + Pyruvate => Acetyl-CoA + Formate in the cytosol. Pyruvate formate lyase (EC 2.3.1.54), encoded by WP_091495238.1.
- Acetaldehyde + H+ + NADH => Ethanol + NAD+ in the cytosol. Alcohol dehydrogenase  reverse rxn  acetaldehyde   ethanol (EC 1.1.1.71), encoded by WP_091494612.1 or WP_091496634.1.
- Ethanol + NAD+ <=> Acetaldehyde + H+ + NADH in the cytosol. Alcohol dehydrogenase (ethanol) (EC 1.1.1.71), encoded by WP_091493835.1 or WP_091494612.1 or WP_091496634.1.

Genes: WP_091495244.1, WP_091500025.1, WP_091494843.1, WP_091494612.1, WP_091496634.1, WP_091493835.1, WP_091496213.1, WP_091495238.1, WP_091496840.1